Fructose and mannose metabolism - Paracoccus versutus
KEGG pathway pver00051
Organism: Paracoccus versutus (Prokaryotes > Bacteria > Alphaproteobacteria > Paracoccus)
The steps and any description are KEGG's general ones. This genome's genes are matched to them by orthology.
Class: Metabolism > Carbohydrate metabolism

GDP-Man biosynthesis, Fru-6P => GDP-Man (module M01000, partly present)
1) D-Fructose 6-phosphate <=> D-Mannose 6-phosphate. D-Mannose 6-phosphate <=> D-Fructose 6-phosphate (R00772, EC 5.3.1.8). Catalysed by mannose-1-phosphate guanylyltransferase / mannose-6-phosphate isomerase: E3U25_05280.
2) D-Mannose 6-phosphate <=> D-Mannose 1-phosphate. Reaction R01818. No gene is listed for this step.
3) D-Mannose 1-phosphate => GDP-mannose. GTP + D-Mannose 1-phosphate <=> Diphosphate + GDP-mannose (R00885, EC 2.7.7.13). Catalysed by mannose-1-phosphate guanylyltransferase / mannose-6-phosphate isomerase: E3U25_05280.

Further reactions
* GDP-mannose => GDP-4-dehydro-6-deoxy-D-mannose. GDP-mannose <=> GDP-4-dehydro-6-deoxy-D-mannose + H2O (R00888, EC 4.2.1.47). Catalysed by GDPmannose 4,6-dehydratase: gmd (E3U25_05750).
* D-Fructose => D-Fructose 6-phosphate. ATP + D-Fructose <=> ADP + D-Fructose 6-phosphate (R00760, EC 2.7.1.4). Catalysed by fructokinase: E3U25_10700.
* D-Fructose 6-phosphate => D-Fructose 1,6-bisphosphate. ATP + D-Fructose 6-phosphate <=> ADP + D-Fructose 1,6-bisphosphate (R00756, EC 2.7.1.11). Catalysed by 6-phosphofructokinase 2: E3U25_23525.
* D-Fructose 1,6-bisphosphate => D-Fructose 6-phosphate. D-Fructose 1,6-bisphosphate + H2O <=> D-Fructose 6-phosphate + Orthophosphate (R00762, EC 3.1.3.11). Catalysed by fructose-1,6-bisphosphatase I: E3U25_12330; fructose-1,6-bisphosphatase II / sedoheptulose-1,7-bisphosphatase: glpX (E3U25_04565).
* D-Fructose 1,6-bisphosphate <=> D-Glyceraldehyde 3-phosphate. D-Fructose 1,6-bisphosphate <=> Glycerone phosphate + D-Glyceraldehyde 3-phosphate (R01068, EC 4.1.2.13). Catalysed by fructose-bisphosphate aldolase, class II: E3U25_12315; fructose-bisphosphate aldolase, class I: E3U25_04275.
* D-Glyceraldehyde 3-phosphate <=> Glycerone phosphate (R01015, EC 5.3.1.1). Catalysed by triosephosphate isomerase (TIM): E3U25_04145.
* D-Fructose 1-phosphate <=> Glycerone phosphate + D-Glyceraldehyde (R02568, EC 4.1.2.13). Catalysed by fructose-bisphosphate aldolase, class II: E3U25_12315; fructose-bisphosphate aldolase, class I: E3U25_04275.
* D-Mannose => D-Mannose 6-phosphate. Protein N(pi)-phospho-L-histidine + D-Mannose <=> Protein histidine + D-Mannose 6-phosphate (R02630, EC 2.7.1.191). Catalysed by mannose PTS system EIIA component: E3U25_10335.
* 2,4-Diketo-3-deoxy-L-fuconate => (S)-Lactate. 2,4-Diketo-3-deoxy-L-fuconate + H2O <=> (S)-Lactate + Pyruvate (R10691, EC 3.7.1.26). Catalysed by 2,4-didehydro-3-deoxy-L-rhamnonate hydrolase: E3U25_20420.
* D-Sorbitol => Sorbitol 6-phosphate. Protein N(pi)-phospho-L-histidine + D-Sorbitol <=> Protein histidine + Sorbitol 6-phosphate (R05820, EC 2.7.1.198). Catalysed by glucitol/sorbitol PTS system EIIA component: E3U25_01990; glucitol/sorbitol PTS system EIIB component: E3U25_01995; glucitol/sorbitol PTS system EIIC component: E3U25_02000.
* 2-Dehydro-3-deoxy-L-fuconate => 2,4-Diketo-3-deoxy-L-fuconate. 2-Dehydro-3-deoxy-L-fuconate + NAD+ <=> 2,4-Diketo-3-deoxy-L-fuconate + NADH + H+ (R10690, EC 1.1.1.434). Catalysed by 2-dehydro-3-deoxy-L-fuconate 4-dehydrogenase: E3U25_10680.
* Mannitol <=> D-Fructose. Mannitol + NAD+ <=> D-Fructose + NADH + H+ (R00868, EC 1.1.1.67). Catalysed by mannitol 2-dehydrogenase: E3U25_07465.
